L-histidine biosynthesis in Beauveria bassiana ARSEF 2860

Class: Amino-acid biosynthesis. Proteins placed by automatic annotation (unreviewed entries).

Sub-pathway: L-histidine from 5-phospho-alpha-D-ribose 1-diphosphate
Step 1 of 9: ATP phosphoribosyltransferase (EC 2.4.2.17). Genes: BBA_08267 (J4UHL0)
  1-(5-phospho-beta-D-ribosyl)-ATP + diphosphate = 5-phospho-alpha-D-ribose 1-diphosphate + ATP [RHEA:18473]
Step 3 of 9: phosphoribosyl-AMP cyclohydrolase (EC 3.5.4.19); phosphoribosyl-ATP diphosphatase (EC 3.6.1.31); histidinol dehydrogenase (EC 1.1.1.23). Genes: BBA_00316 (J5K970)
  1-(5-phospho-beta-D-ribosyl)-5'-AMP + H2O = 1-(5-phospho-beta-D-ribosyl)-5-[(5-phospho-beta-D-ribosylamino)methylideneamino]imidazole-4-carboxamide [RHEA:20049]
  1-(5-phospho-beta-D-ribosyl)-ATP + H2O = 1-(5-phospho-beta-D-ribosyl)-5'-AMP + diphosphate + H(+) [RHEA:22828]
  L-histidinol + 2 NAD(+) + H2O = L-histidine + 2 NADH + 3 H(+) [RHEA:20641]
Step 4 of 9: 1-(5-phosphoribosyl)-5-[(5-phosphoribosylamino)methylideneamino]imidazole-4-carboxamide isomerase (EC 5.3.1.16). Genes: BBA_01074 (J4WKA8)
  1-(5-phospho-beta-D-ribosyl)-5-[(5-phospho-beta-D-ribosylamino)methylideneamino]imidazole-4-carboxamide = 5-[(5-phospho-1-deoxy-D-ribulos-1-ylimino)methylamino]-1-(5-phospho-beta-D-ribosyl)imidazole-4-carboxamide [RHEA:15469]
Step 5 of 9: imidazole glycerol-phosphate synthase (EC 4.3.2.10); glutaminase (EC 3.5.1.2). Genes: BBA_05420 (J5JS64)
  5-[(5-phospho-1-deoxy-D-ribulos-1-ylimino)methylamino]-1-(5-phospho-beta-D-ribosyl)imidazole-4-carboxamide + L-glutamine = D-erythro-1-(imidazol-4-yl)glycerol 3-phosphate + 5-amino-1-(5-phospho-beta-D-ribosyl)imidazole-4-carboxamide + L-glutamate + H(+) [RHEA:24793]
  L-glutamine + H2O = L-glutamate + NH4(+) [RHEA:15889]
Step 6 of 9: imidazoleglycerol-phosphate dehydratase (EC 4.2.1.19). Genes: BBA_02688 (J5K3Q2)
  D-erythro-1-(imidazol-4-yl)glycerol 3-phosphate = 3-(imidazol-4-yl)-2-oxopropyl phosphate + H2O [RHEA:11040]
Step 8 of 9: histidinol-phosphatase (EC 3.1.3.15). Genes: BBA_07566 (J4VYI6)
  L-histidinol phosphate + H2O = L-histidinol + phosphate [RHEA:14465]
